EMBL GEMs Martelella mediterranea DSM 17316 MACL11: Polyprenyl Metabolism
Organism: Martelella mediterranea DSM 17316 MACL11
3 reactions and 2 genes.
The model file names no subsystems; reactions are grouped by the subsystem or pathway that their identifiers have in BiGG, VMH, KEGG or MetaCyc, so a group may be only a fragment of its pathway.

- Farnesyl diphosphate + 7 Isopentenyl diphosphate → 7 Diphosphate + All trans Decaprenyl diphosphate in the cytosol. Decaprenyl synthase (EC 2.5.1.91), encoded by WP_018064167.1.
- Isopentenyl diphosphate + All trans Decaprenyl diphosphate → Diphosphate + Undecaprenyl diphosphate in the cytosol. Undecaprenyl-diphosphate synthase, encoded by WP_018064167.1.
- 2-C-methyl-D-erythritol 2,4-cyclodiphosphate + H+ → 1-hydroxy-2-methyl-2-(E)-butenyl 4-diphosphate + H2O in the cytosol. 2C-methyl-D-erythritol 2,4 cyclodiphosphate dehydratase, encoded by WP_026173974.1.